Organism: Lonicera japonica
Source: MapMan bin assignment (PLAZA 5.0)

Genes assigned to this bin (9):
Lj1A227T7 Lj1C245T1 Lj2A975T20 Lj2A975T21 Lj3A923T53 Lj4A367G3 Lj5C51G3 Lj7A669T62 Lj9C515T7

MapMan bin: Carbohydrate metabolism > nucleotide sugar biosynthesis > UDP-D-glucuronic acid biosynthesis > myo-inositol oxidation pathway (MIOP) > myo-inositol oxygenase
Identifier: 3.13.3.2.1
Parent bin: Carbohydrate metabolism > nucleotide sugar biosynthesis > UDP-D-glucuronic acid biosynthesis > myo-inositol oxidation pathway (MIOP)
